Organism: Kibdelosporangium aridum. Proteins placed by automatic annotation (unreviewed entries).

Sub-pathway: 2-dehydro-3-deoxy-D-gluconate from pectin
Step 4 of 5: 5-dehydro-4-deoxy-D-glucuronate isomerase (EC 5.3.1.17). Genes: kduI (SAMN05661093_10255, A0A1W2FXQ9)
  5-dehydro-4-deoxy-D-glucuronate = 3-deoxy-D-glycero-2,5-hexodiulosonate [RHEA:23896]

Pathway: pectin degradation (glycan metabolism) in Kibdelosporangium aridum.
